A KEGG organism pathway
Organism: Streptomyces ferrugineus (Prokaryotes > Bacteria > Actinomycetota > Streptomyces)
The steps and any description are KEGG's general ones. This genome's genes are matched to them by orthology.
Only part of this genome's gene assignments is listed here.

[Reaction sequence 1]
(1) D-Glucose 1-phosphate => dTDP-glucose. dTTP + D-Glucose 1-phosphate <=> Diphosphate + dTDP-glucose (R02328, EC 2.7.7.24). Catalysed by glucose-1-phosphate thymidylyltransferase: IM697_20710, IM697_37665.
(2) dTDP-glucose => dTDP-4-oxo-6-deoxy-D-glucose. dTDP-glucose <=> dTDP-4-oxo-6-deoxy-D-glucose + H2O (R06513, EC 4.2.1.46). Catalysed by dTDP-glucose 4,6-dehydratase: rfbB (IM697_20715), rfbB (IM697_37765).
(3) dTDP-4-oxo-6-deoxy-D-glucose <=> dTDP-4-dehydro-beta-L-rhamnose (R06514, EC 5.1.3.13). Catalysed by dTDP-4-dehydrorhamnose 3,5-epimerase: rfbC (IM697_20730), rfbC (IM697_33620).
(4) dTDP-4-dehydro-beta-L-rhamnose => dTDP-L-rhamnose. dTDP-L-rhamnose + NADP+ <=> dTDP-4-dehydro-beta-L-rhamnose + NADPH + H+ (R02777, EC 1.1.1.133). Catalysed by dTDP-4-dehydrorhamnose reductase: rfbD (IM697_20720).

[Further reactions]
  UDP-glucose => UDP-glucuronate. UDP-glucose + H2O + 2 NAD+ <=> UDP-glucuronate + 2 NADH + 2 H+ (R00286, EC 1.1.1.22). Catalysed by UDPglucose 6-dehydrogenase: IM697_05760.
  N-Acetyl-D-mannosamine 6-phosphate <=> N-Acetylneuraminate 9-phosphate. N-Acetylneuraminate 9-phosphate + Orthophosphate <=> N-Acetyl-D-mannosamine 6-phosphate + Phosphoenolpyruvate + H2O (R04435, EC 2.5.1.56). Catalysed by N-acetylneuraminate synthase: IM697_39420.
  D-Glucose 1-phosphate <=> CDP-glucose. CTP + D-Glucose 1-phosphate <=> Diphosphate + CDP-glucose (R00956, EC 2.7.7.33). Catalysed by glucose-1-phosphate cytidylyltransferase: IM697_33585.
  UDP-N-acetyl-alpha-D-glucosamine => UDP-N-acetyl-2-amino-2-deoxy-D-glucuronate. UDP-N-acetyl-alpha-D-glucosamine + 2 NAD+ + H2O <=> UDP-N-acetyl-2-amino-2-deoxy-D-glucuronate + 2 NADH + 2 H+ (R00421, EC 1.1.1.136). Catalysed by UDP-N-acetyl-D-glucosamine dehydrogenase: IM697_29395, IM697_40255.
  N-Acetyl-D-mannosamine => N-Acetylneuraminate. N-Acetylneuraminate + Orthophosphate <=> N-Acetyl-D-mannosamine + Phosphoenolpyruvate + H2O (R01804, EC 2.5.1.56). Catalysed by N-acetylneuraminate synthase: IM697_39420.
  UDP-N-acetyl-alpha-D-glucosamine <=> UDP-N-acetyl-D-mannosamine (R00420, EC 5.1.3.14). Catalysed by UDP-N-acetylglucosamine 2-epimerase (non-hydrolysing): wecB (IM697_29385).
  D-Mannose 1-phosphate <=> GDP-mannose. GTP + D-Mannose 1-phosphate <=> Diphosphate + GDP-mannose (R00885, EC 2.7.7.13). Catalysed by mannose-1-phosphate guanylyltransferase: IM697_05840; mannose-1-phosphate guanylyltransferase / phosphomannomutase: IM697_15855.
  D-Glucose 1-phosphate <=> UDP-glucose. UTP + D-Glucose 1-phosphate <=> Diphosphate + UDP-glucose (R00289, EC 2.7.7.9). Catalysed by UTP--glucose-1-phosphate uridylyltransferase: galU (IM697_04990), IM697_16205.
  N-Acetyl-alpha-D-glucosamine 1-phosphate => UDP-N-acetyl-alpha-D-glucosamine. UTP + N-Acetyl-alpha-D-glucosamine 1-phosphate <=> Diphosphate + UDP-N-acetyl-alpha-D-glucosamine (R00416, EC 2.7.7.23). Catalysed by bifunctional UDP-N-acetylglucosamine pyrophosphorylase / glucosamine-1-phosphate N-acetyltransferase: glmU (IM697_05330).

This pathway is O-Antigen nucleotide sugar biosynthesis - Streptomyces ferrugineus.
KEGG pathway sfeu00541
Class: Metabolism > Glycan biosynthesis and metabolism

[Modules complete in this genome]
  dTDP-L-Rha biosynthesis, Glc-1P => dTDP-L-Rha (M00793)
